Pathway: Folate biosynthesis - Sulfolobales archaeon HS-7
KEGG pathway sahs00790
Organism: Sulfolobales archaeon HS-7 (Prokaryotes > Archaea > Thermoproteota > unclassified Sulfolobales)
Derived from the reference map by orthology, which does not show that the pathway is active here.
Class: Metabolism > Metabolism of cofactors and vitamins

## Molybdenum cofactor biosynthesis, GTP => molybdenum cofactor (module M00880, complete in this genome)
1. GTP => (8S)-3',8-Cyclo-7,8-dihydroguanosine 5'-triphosphate. GTP + S-Adenosyl-L-methionine + Reduced acceptor <=> (8S)-3',8-Cyclo-7,8-dihydroguanosine 5'-triphosphate + 5'-Deoxyadenosine + L-Methionine + Acceptor (R09394, EC 4.1.99.22). Catalysed by GTP 3',8-cyclase: HS7_18770.
2. (8S)-3',8-Cyclo-7,8-dihydroguanosine 5'-triphosphate => Precursor Z. (8S)-3',8-Cyclo-7,8-dihydroguanosine 5'-triphosphate + H2O <=> Precursor Z + Diphosphate (R11372, EC 4.6.1.17). Catalysed by cyclic pyranopterin monophosphate synthase: HS7_19720.
3. Precursor Z => Molybdopterin. Precursor Z + 2 Thiocarboxy-[sulfur-carrier protein] <=> Molybdopterin + 2 Sulfur-carrier protein (R09395, EC 2.8.1.12). Catalysed by MoaE-MoaD fusion protein: HS7_16630.
4. Molybdopterin => Adenylated molybdopterin. ATP + Molybdopterin <=> Diphosphate + Adenylated molybdopterin (R09726, EC 2.7.7.75). Catalysed by molybdopterin adenylyltransferase: HS7_04010.
5. Adenylated molybdopterin => Molybdoenzyme molybdenum cofactor. Adenylated molybdopterin + Molybdate <=> Molybdoenzyme molybdenum cofactor + AMP + H2O (R09735, EC 2.10.1.1). Catalysed by molybdopterin molybdotransferase: HS7_16650.

## PreQ1 biosynthesis, GTP => 7-Aminomethyl-7-deazaguanine (module M00988, partly present)
1. GTP => Formamidopyrimidine nucleoside triphosphate. GTP + H2O <=> Formamidopyrimidine nucleoside triphosphate (R00428, EC 3.5.4.16). Catalysed by GTP cyclohydrolase IA: HS7_18790.
2. Formamidopyrimidine nucleoside triphosphate => 2,5-Diaminopyrimidine nucleoside triphosphate. Formamidopyrimidine nucleoside triphosphate + H2O <=> 2,5-Diaminopyrimidine nucleoside triphosphate + Formate (R05046, EC 3.5.4.16). Catalysed by GTP cyclohydrolase IA: HS7_18790.
3. 2,5-Diaminopyrimidine nucleoside triphosphate <=> 2,5-Diamino-6-(5'-triphosphoryl-3',4'-trihydroxy-2'-oxopentyl)-amino-4-oxopyrimidine (R05048, EC 3.5.4.16). Catalysed by GTP cyclohydrolase IA: HS7_18790.
4. 2,5-Diamino-6-(5'-triphosphoryl-3',4'-trihydroxy-2'-oxopentyl)-amino-4-oxopyrimidine => 7,8-Dihydroneopterin 3'-triphosphate. 7,8-Dihydroneopterin 3'-triphosphate + H2O <=> 2,5-Diamino-6-(5'-triphosphoryl-3',4'-trihydroxy-2'-oxopentyl)-amino-4-oxopyrimidine (R04639, EC 3.5.4.16). Catalysed by GTP cyclohydrolase IA: HS7_18790.
5. 7,8-Dihydroneopterin 3'-triphosphate => 6-Carboxy-5,6,7,8-tetrahydropterin. Reaction R09959. No gene is listed for this step.
6. 6-Carboxy-5,6,7,8-tetrahydropterin => 7-Carboxy-7-carbaguanine. 6-Carboxy-5,6,7,8-tetrahydropterin <=> 7-Carboxy-7-carbaguanine + Ammonia (R10002, EC 4.3.99.3). Catalysed by 7-carboxy-7-deazaguanine synthase: HS7_05710.
7. 7-Carboxy-7-carbaguanine => 7-Cyano-7-carbaguanine. 2 ATP + Ammonia + 7-Carboxy-7-carbaguanine <=> 2 AMP + 2 Diphosphate + 7-Cyano-7-carbaguanine (R09978, EC 6.3.4.20). Catalysed by 7-cyano-7-deazaguanine synthase: HS7_00320.
8. 7-Cyano-7-carbaguanine => 7-Aminomethyl-7-carbaguanine. Reaction R07605. No gene is listed for this step.

## Further reactions
6-(Hydroxymethyl)-7,8-dihydropterin => 6-Hydroxymethyl-7,8-dihydropterin diphosphate. ATP + 6-(Hydroxymethyl)-7,8-dihydropterin <=> AMP + 6-Hydroxymethyl-7,8-dihydropterin diphosphate (R03503, EC 2.7.6.3). Catalysed by 2-amino-4-hydroxy-6-hydroxymethyldihydropteridine diphosphokinase: HS7_16400.
4a-Hydroxytetrahydrobiopterin => Dihydrobiopterin. 4a-Hydroxytetrahydrobiopterin <=> Dihydrobiopterin + H2O (R04734, EC 4.2.1.96). Catalysed by 4a-hydroxytetrahydrobiopterin dehydratase: HS7_19580.
Molybdoenzyme molybdenum cofactor => Cytidylyl molybdenum cofactor. Molybdoenzyme molybdenum cofactor + CTP <=> Cytidylyl molybdenum cofactor + Diphosphate (R11582, EC 2.7.7.76). Catalysed by molybdenum cofactor cytidylyltransferase: HS7_16220.
5-Phospho-alpha-D-ribose 1-diphosphate + 4-Hydroxybenzoate => 4-(beta-D-Ribofuranosyl)phenol 5'-phosphate. 5-Phospho-alpha-D-ribose 1-diphosphate + 4-Hydroxybenzoate <=> 4-(beta-D-Ribofuranosyl)phenol 5'-phosphate + CO2 + Diphosphate (R11102, EC 2.4.2.54). Catalysed by beta-ribofuranosylaminobenzene 5'-phosphate synthase: HS7_18400.

## Modules complete in this genome
Molybdenum cofactor biosynthesis, GTP => molybdenum cofactor (M00880)
